Thiamine metabolism - Xiphophorus hellerii (green swordtail)
KEGG pathway xhe00730
Organism: Xiphophorus hellerii (green swordtail) (Eukaryotes > Animals > Fishes > other Teleostei)
Derived from the reference map by orthology, which does not show that the pathway is active here.
Class: Metabolism > Metabolism of cofactors and vitamins

[Reactions]
Thiamin monophosphate => Thiamine. Thiamin monophosphate + H2O <=> Thiamine + Orthophosphate (R02135, EC 3.1.3.1, 3.1.3.2). Catalysed by alkaline phosphatase: alpl (116710697), alpi.2 (116726425), alpi.1 (116726516), alp3 (116737513); low molecular weight phosphotyrosine protein phosphatase: acp1 (116734588).
Thiamine => Thiamin diphosphate. ATP + Thiamine <=> AMP + Thiamin diphosphate (R00619, EC 2.7.6.2). Catalysed by thiamine pyrophosphokinase: tpk1 (116711900).
Thiamin diphosphate => Thiamin monophosphate. Thiamin diphosphate + H2O <=> Thiamin monophosphate + Orthophosphate (R00615, EC 3.6.1.15). Catalysed by nucleoside-triphosphatase: ntpcr (116713859).
Thiamin triphosphate => Thiamin diphosphate. Thiamin triphosphate + H2O <=> Thiamin diphosphate + Orthophosphate (R00618, EC 3.6.1.28). Catalysed by thiamine-triphosphatase: thtpa (116711565).
Thiamin diphosphate => Thiamin triphosphate. Thiamin diphosphate + ADP <=> Thiamin triphosphate + AMP (R11319, EC 2.7.4.3). Catalysed by adenylate kinase: ak7b (116708568), ak5 (116721318), ak1 (116724969), ak4 (116725408), ak8 (116729770), ak2 (116731497), 116733701.
[Enzyme]-cysteine + L-Cysteine => [Enzyme]-S-sulfanylcysteine. [Enzyme]-cysteine + L-Cysteine <=> [Enzyme]-S-sulfanylcysteine + L-Alanine (R07460, EC 2.8.1.7). Catalysed by cysteine desulfurase: nfs1 (116710918).
